L-threonine biosynthesis in Bordetella genomosp. 10

Class: Amino-acid biosynthesis. Proteins placed by automatic annotation (unreviewed entries).

Sub-pathway: L-threonine from L-aspartate
Step 1 of 5: aspartate kinase (EC 2.7.2.4). Genes: CAL29_21355 (A0A261S088)
  L-aspartate + ATP = 4-phospho-L-aspartate + ADP [RHEA:23776]
Step 2 of 5: aspartate-semialdehyde dehydrogenase (EC 1.2.1.11). Genes: asd (CAL29_18710, A0A261RYZ7)
  L-aspartate 4-semialdehyde + phosphate + NADP(+) = 4-phospho-L-aspartate + NADPH + H(+) [RHEA:24284]
Step 4 of 5: homoserine kinase (EC 2.7.1.39). Genes: thrB (CAL29_18780, A0A261RYE7)
  L-homoserine + ATP = O-phospho-L-homoserine + ADP + H(+) [RHEA:13985]

Not placed at a step:
Other members. Genes: CAL29_09770 (A0A261SA89)
